CRISPR-Cas system in Gynuella sunshinyii YC6258

Genome GCF_000940805.1 (Gammaproteobacteria); 13 of 46 orthologous groups present.

- Cmr4, CRISPR-Cas system type III CMR-effector complex subunit Cmr4, RAMP superfamily Cas7 group (COG1336): YC6258_RS05000 (WP_044616065.1, 302 aa)
- Cas10, CRISPR/Cas system-associated protein Cas10, large subunit of type III CRISPR-Cas systems, contains HD superfamily nuclease domain (COG1353): YC6258_RS04990 (WP_052830068.1, 624 aa)
- Cmr1, CRISPR-Cas system type III CMR-effector complex subunit Cmr1, RAMP superfamily Cas7 group (COG1367): YC6258_RS04985 (WP_044616063.1, 396 aa)
- Cas1, CRISPR-Cas system-associated integrase Cas1 (COG1518): YC6258_RS22495 (WP_044618901.1, 319 aa)
- Cmr6, CRISPR/Cas system CMR subunit Cmr6, Cas7 group, RAMP superfamily (COG1604): YC6258_RS05010 (WP_044616067.1, 403 aa)
- Cmr3, CRISPR-Cas system type III CMR-effector complex subunit Cmr3, RAMP superfamily Cas5 group (COG1769): YC6258_RS04995 (WP_044616064.1, 393 aa)
- Cmr5, CRISPR-Cas system type III CMR-effector complex small subunit Cmr5 (COG3337): YC6258_RS05005 (WP_044616066.1, 135 aa)
- Csa3, CRISPR-associated protein Csa3, CARF domain (COG3415): YC6258_RS07530 (WP_082070599.1, 342 aa), YC6258_RS13590 (WP_044617459.1, 342 aa), YC6258_RS18120 (WP_044618179.1, 154 aa), YC6258_RS26680 (WP_082070916.1, 342 aa)
- Cas3f, CRISPR-Cas type I-F system-associated endonuclease/helicase Cas3f, fused to Cas2 domain (COG5932): YC6258_RS22490 (WP_044618900.1, 1102 aa)
- Cas5f, CRISPR-Cas system type I-F effector complex subunit Cas5f/Csy2,  RAMP superfamily (COG5933): YC6258_RS22465 (WP_044618895.1, 310 aa)
- Cas6f, CRISPR-Cas system endoribonuclease Cas6f/Csy4, RAMP superfamily (COG5935): YC6258_RS04980 (WP_044616062.1, 188 aa), YC6258_RS22455 (WP_044618893.1, 186 aa)
- Cas7f, CRISPR-Cas system type I-F effector complex subunit Cas7f/Csy3,  RAMP superfamily (COG5936): YC6258_RS22460 (WP_044618894.1, 342 aa)
- Cas8f, CRISPR-Cas system type I-F effector complex large subunit Cas8f (COG5943): YC6258_RS22470 (WP_044618896.1, 428 aa)
Not found in this genome: Cas3 (COG1203), Csm5 (COG1332), Csm3 (COG1337), Cas2 (COG1343), Csm2 (COG1421), Cas4 (COG1468), Csx1 (COG1517), Csm4 (COG1567), Cas6 (COG1583), Cas5 (COG1688), Cas7 (COG1857), Cas3 (COG2254), Cas9 (COG3513), Cas7 (COG3649), Csm6 (COG4006), Cas4 (COG4343), Cas6a (COG5551), Cas10d (COG5930), Cas12a (COG5931), Cas6e (COG5934), Cas8a4 (COG5937), Cas8b1 (COG5938), Cas8b2 (COG5939), Cas8b3 (COG5940), Cas8c (COG5941), Cas8e (COG5942), Cas8g1 (COG5944), Csb1gr7 (COG5945), Csb5gr5 (COG5946), Csc1gr5 (COG5947), Csc2gr7 (COG5948), Cse2gr11 (COG5949), Csx10gr5 (COG5950)
